Fatty acid biosynthesis in Anoxybacteroides voinovskiense

Class: Lipid metabolism. Proteins placed by automatic annotation (unreviewed entries).

Member: beta-ketoacyl-[acyl-carrier-protein] synthase III (EC 2.3.1.180); branched-chain beta-ketoacyl-[acyl-carrier-protein] synthase (EC 2.3.1.300). Genes: fabH (GGR02_002182, A0A840DZK1)
  malonyl-[ACP] + acetyl-CoA + H(+) = 3-oxobutanoyl-[ACP] + CO2 + CoA [RHEA:12080]
  2-methylpropanoyl-CoA + malonyl-[ACP] + H(+) = 4-methyl-3-oxopentanoyl-[ACP] + CO2 + CoA [RHEA:42268]
  3-methylbutanoyl-CoA + malonyl-[ACP] + H(+) = 5-methyl-3-oxohexanoyl-[ACP] + CO2 + CoA [RHEA:42272]
  (2S)-2-methylbutanoyl-CoA + malonyl-[ACP] + H(+) = (4S)-4-methyl-3-oxohexanoyl-[ACP] + CO2 + CoA [RHEA:42276]
Member: 3-oxoacyl-[acyl-carrier-protein] reductase (EC 1.1.1.100). Genes: GGR02_000360 (A0A840DHS9)
  a (3R)-hydroxyacyl-[ACP] + NADP(+) = a 3-oxoacyl-[ACP] + NADPH + H(+) [RHEA:17397]
Member: beta-ketoacyl-[acyl-carrier-protein] synthase I (EC 2.3.1.41); beta-ketoacyl-[acyl-carrier-protein] synthase II (EC 2.3.1.179). Genes: GGR02_002183 (A0A840DVH7)
  a fatty acyl-[ACP] + malonyl-[ACP] + H(+) = a 3-oxoacyl-[ACP] + holo-[ACP] + CO2 [RHEA:22836]
  (9Z)-hexadecenoyl-[ACP] + malonyl-[ACP] + H(+) = 3-oxo-(11Z)-octadecenoyl-[ACP] + holo-[ACP] + CO2 [RHEA:55040]
Other members. Genes: acpP (GGR02_000361, A0A840DLP9), GGR02_001247 (A0A840DPC7)
